One subsystem of EMBL GEMs Flavobacterium urocaniciphilum DSM 27078, a genome-scale metabolic model of Flavobacterium urocaniciphilum DSM 27078: 8 reactions and 9 genes.
The model file names no subsystems; reactions are grouped by the subsystem or pathway that their identifiers have in BiGG, VMH, KEGG or MetaCyc, so a group may be only a fragment of its pathway.

reaction | equation | compartment | EC | gene rule | PMID
D-serine dehydrogenase | NADP+ + D-Serine ⇌ 2-Aminomalonate semialdehyde + H+ + NADPH | cytosol | - | - | -
L-serine dehydrogenase | NADP+ + L-Serine ⇌ 2-Aminomalonate semialdehyde + H+ + NADPH | cytosol | 1.1.1.276 | WP_091464940.1 | -
Glycine hydroxymethyltransferase, reversible | L-Serine + 5,6,7,8-Tetrahydrofolate ⇌ Glycine + H2O + 5,10-Methylenetetrahydrofolate | cytosol | 2.1.2.1 | WP_091468260.1 | -
Glycine C-acetyltransferase | Acetyl-CoA + Glycine ⇌ L-2-Amino-3-oxobutanoate + CoA | cytosol | 2.3.1.37 | WP_091465790.1 or WP_091466955.1 or WP_091470219.1 | -
Phosphoglycerate dehydrogenase | 3-Phospho-D-glycerate + NAD+ → 3-Phosphohydroxypyruvate + H+ + NADH | cytosol | 1.1.1.95 | WP_091465728.1 or WP_091468589.1 | -
Phosphoserine transaminase | 3-Phosphohydroxypyruvate + L-Glutamate → 2-Oxoglutarate + O-Phospho-L-serine | cytosol | 2.6.1.52 | WP_091468728.1 | -
D-serine deaminase | D-Serine → Ammonium + Pyruvate | cytosol | 4.3.1.18 | WP_091465384.1 | -
L-serine deaminase | L-Serine → Ammonium + Pyruvate | cytosol | 4.3.1.19 | WP_091465384.1 | -

Genes: WP_091468260.1, WP_091465790.1, WP_091466955.1, WP_091470219.1, WP_091464940.1, WP_091465728.1, WP_091468589.1, WP_091468728.1, WP_091465384.1

Subsystem: Glycine and Serine Metabolism